Reactions with no subsystem in Brettanomyces bruxellensis (part 5 of 18)
Subsystem of ecModel_batch_improved (Yeast-Species-GEMs, ec_Dekkera_bruxellensis_GEM), a genome-scale metabolic model of Brettanomyces bruxellensis. It holds 3295 reactions and 604 genes.

- cardiolipin (1-16:0, 2-18:1, 3-16:0, 4-16:1) [mitochondrial membrane] => 1.37991 cardiolipin backbone [mitochondrial membrane] + 0.512858 C16:0 chain [cytoplasm] + 0.254413 C16:1 chain [cytoplasm] + 0.282467 C18:1 chain [cytoplasm]. cardiolipin (1-16:0, 2-18:1, 3-16:0, 4-16:1) [mitochondrial membrane] SLIME rxn, no gene assigned. NOTES: pseudo-reaction part of the SLIMEr formalism (PR #112); units in mg/gDWh
- cardiolipin (1-16:0, 2-18:1, 3-16:1, 4-16:1) [mitochondrial membrane] => 1.37587 cardiolipin backbone [mitochondrial membrane] + 0.256429 C16:0 chain [cytoplasm] + 0.508826 C16:1 chain [cytoplasm] + 0.282467 C18:1 chain [cytoplasm]. cardiolipin (1-16:0, 2-18:1, 3-16:1, 4-16:1) [mitochondrial membrane] SLIME rxn, no gene assigned. NOTES: pseudo-reaction part of the SLIMEr formalism (PR #112); units in mg/gDWh
- cardiolipin (1-16:0, 2-18:1, 3-18:0, 4-16:1) [mitochondrial membrane] => 1.40796 cardiolipin backbone [mitochondrial membrane] + 0.256429 C16:0 chain [cytoplasm] + 0.254413 C16:1 chain [cytoplasm] + 0.284483 C18:0 chain [cytoplasm] + 0.282467 C18:1 chain [cytoplasm]. cardiolipin (1-16:0, 2-18:1, 3-18:0, 4-16:1) [mitochondrial membrane] SLIME rxn, no gene assigned. NOTES: pseudo-reaction part of the SLIMEr formalism (PR #112); units in mg/gDWh
- cardiolipin (1-16:0, 2-18:1, 3-18:1, 4-16:1) [mitochondrial membrane] => 1.40393 cardiolipin backbone [mitochondrial membrane] + 0.256429 C16:0 chain [cytoplasm] + 0.254413 C16:1 chain [cytoplasm] + 0.564934 C18:1 chain [cytoplasm]. cardiolipin (1-16:0, 2-18:1, 3-18:1, 4-16:1) [mitochondrial membrane] SLIME rxn, no gene assigned. NOTES: pseudo-reaction part of the SLIMEr formalism (PR #112); units in mg/gDWh
- cardiolipin (1-16:0, 2-18:1, 3-16:0, 4-18:1) [mitochondrial membrane] => 1.40796 cardiolipin backbone [mitochondrial membrane] + 0.512858 C16:0 chain [cytoplasm] + 0.564934 C18:1 chain [cytoplasm]. cardiolipin (1-16:0, 2-18:1, 3-16:0, 4-18:1) [mitochondrial membrane] SLIME rxn, no gene assigned. NOTES: pseudo-reaction part of the SLIMEr formalism (PR #112); units in mg/gDWh
- cardiolipin (1-16:0, 2-18:1, 3-16:1, 4-18:1) [mitochondrial membrane] => 1.40393 cardiolipin backbone [mitochondrial membrane] + 0.256429 C16:0 chain [cytoplasm] + 0.254413 C16:1 chain [cytoplasm] + 0.564934 C18:1 chain [cytoplasm]. cardiolipin (1-16:0, 2-18:1, 3-16:1, 4-18:1) [mitochondrial membrane] SLIME rxn, no gene assigned. NOTES: pseudo-reaction part of the SLIMEr formalism (PR #112); units in mg/gDWh
- cardiolipin (1-16:1, 2-18:1, 3-16:0, 4-16:1) [mitochondrial membrane] => 1.37789 cardiolipin backbone [mitochondrial membrane] + 0.256429 C16:0 chain [cytoplasm] + 0.508826 C16:1 chain [cytoplasm] + 0.282467 C18:1 chain [cytoplasm]. cardiolipin (1-16:1, 2-18:1, 3-16:0, 4-16:1) [mitochondrial membrane] SLIME rxn, no gene assigned. NOTES: pseudo-reaction part of the SLIMEr formalism (PR #112); units in mg/gDWh
- cardiolipin (1-16:1, 2-18:1, 3-16:1, 4-16:1) [mitochondrial membrane] => 1.37386 cardiolipin backbone [mitochondrial membrane] + 0.763239 C16:1 chain [cytoplasm] + 0.282467 C18:1 chain [cytoplasm]. cardiolipin (1-16:1, 2-18:1, 3-16:1, 4-16:1) [mitochondrial membrane] SLIME rxn, no gene assigned. NOTES: pseudo-reaction part of the SLIMEr formalism (PR #112); units in mg/gDWh
- cardiolipin (1-16:1, 2-18:1, 3-18:0, 4-16:1) [mitochondrial membrane] => 1.40594 cardiolipin backbone [mitochondrial membrane] + 0.508826 C16:1 chain [cytoplasm] + 0.284483 C18:0 chain [cytoplasm] + 0.282467 C18:1 chain [cytoplasm]. cardiolipin (1-16:1, 2-18:1, 3-18:0, 4-16:1) [mitochondrial membrane] SLIME rxn, no gene assigned. NOTES: pseudo-reaction part of the SLIMEr formalism (PR #112); units in mg/gDWh
- cardiolipin (1-16:1, 2-18:1, 3-18:1, 4-16:1) [mitochondrial membrane] => 1.40191 cardiolipin backbone [mitochondrial membrane] + 0.508826 C16:1 chain [cytoplasm] + 0.564934 C18:1 chain [cytoplasm]. cardiolipin (1-16:1, 2-18:1, 3-18:1, 4-16:1) [mitochondrial membrane] SLIME rxn, no gene assigned. NOTES: pseudo-reaction part of the SLIMEr formalism (PR #112); units in mg/gDWh
- cardiolipin (1-16:1, 2-18:1, 3-16:0, 4-18:1) [mitochondrial membrane] => 1.40594 cardiolipin backbone [mitochondrial membrane] + 0.256429 C16:0 chain [cytoplasm] + 0.254413 C16:1 chain [cytoplasm] + 0.564934 C18:1 chain [cytoplasm]. cardiolipin (1-16:1, 2-18:1, 3-16:0, 4-18:1) [mitochondrial membrane] SLIME rxn, no gene assigned. NOTES: pseudo-reaction part of the SLIMEr formalism (PR #112); units in mg/gDWh
- cardiolipin (1-16:1, 2-18:1, 3-16:1, 4-18:1) [mitochondrial membrane] => 1.40191 cardiolipin backbone [mitochondrial membrane] + 0.508826 C16:1 chain [cytoplasm] + 0.564934 C18:1 chain [cytoplasm]. cardiolipin (1-16:1, 2-18:1, 3-16:1, 4-18:1) [mitochondrial membrane] SLIME rxn, no gene assigned. NOTES: pseudo-reaction part of the SLIMEr formalism (PR #112); units in mg/gDWh
- cardiolipin (1-18:1, 2-18:1, 3-16:0, 4-16:1) [mitochondrial membrane] => 1.40594 cardiolipin backbone [mitochondrial membrane] + 0.256429 C16:0 chain [cytoplasm] + 0.254413 C16:1 chain [cytoplasm] + 0.564934 C18:1 chain [cytoplasm]. cardiolipin (1-18:1, 2-18:1, 3-16:0, 4-16:1) [mitochondrial membrane] SLIME rxn, no gene assigned. NOTES: pseudo-reaction part of the SLIMEr formalism (PR #112); units in mg/gDWh
- cardiolipin (1-18:1, 2-18:1, 3-16:1, 4-16:1) [mitochondrial membrane] => 1.40191 cardiolipin backbone [mitochondrial membrane] + 0.508826 C16:1 chain [cytoplasm] + 0.564934 C18:1 chain [cytoplasm]. cardiolipin (1-18:1, 2-18:1, 3-16:1, 4-16:1) [mitochondrial membrane] SLIME rxn, no gene assigned. NOTES: pseudo-reaction part of the SLIMEr formalism (PR #112); units in mg/gDWh
- cardiolipin (1-18:1, 2-18:1, 3-18:0, 4-16:1) [mitochondrial membrane] => 1.434 cardiolipin backbone [mitochondrial membrane] + 0.254413 C16:1 chain [cytoplasm] + 0.284483 C18:0 chain [cytoplasm] + 0.564934 C18:1 chain [cytoplasm]. cardiolipin (1-18:1, 2-18:1, 3-18:0, 4-16:1) [mitochondrial membrane] SLIME rxn, no gene assigned. NOTES: pseudo-reaction part of the SLIMEr formalism (PR #112); units in mg/gDWh
- cardiolipin (1-18:1, 2-18:1, 3-18:1, 4-16:1) [mitochondrial membrane] => 1.42997 cardiolipin backbone [mitochondrial membrane] + 0.254413 C16:1 chain [cytoplasm] + 0.8474 C18:1 chain [cytoplasm]. cardiolipin (1-18:1, 2-18:1, 3-18:1, 4-16:1) [mitochondrial membrane] SLIME rxn, no gene assigned. NOTES: pseudo-reaction part of the SLIMEr formalism (PR #112); units in mg/gDWh
- cardiolipin (1-18:1, 2-18:1, 3-16:0, 4-18:1) [mitochondrial membrane] => 1.434 cardiolipin backbone [mitochondrial membrane] + 0.256429 C16:0 chain [cytoplasm] + 0.8474 C18:1 chain [cytoplasm]. cardiolipin (1-18:1, 2-18:1, 3-16:0, 4-18:1) [mitochondrial membrane] SLIME rxn, no gene assigned. NOTES: pseudo-reaction part of the SLIMEr formalism (PR #112); units in mg/gDWh
- cardiolipin (1-18:1, 2-18:1, 3-16:1, 4-18:1) [mitochondrial membrane] => 1.42997 cardiolipin backbone [mitochondrial membrane] + 0.254413 C16:1 chain [cytoplasm] + 0.8474 C18:1 chain [cytoplasm]. cardiolipin (1-18:1, 2-18:1, 3-16:1, 4-18:1) [mitochondrial membrane] SLIME rxn, no gene assigned. NOTES: pseudo-reaction part of the SLIMEr formalism (PR #112); units in mg/gDWh
- cardiolipin (1-16:0, 2-16:1, 3-18:1, 4-18:1) [mitochondrial membrane] => 1.40393 cardiolipin backbone [mitochondrial membrane] + 0.256429 C16:0 chain [cytoplasm] + 0.254413 C16:1 chain [cytoplasm] + 0.564934 C18:1 chain [cytoplasm]. cardiolipin (1-16:0, 2-16:1, 3-18:1, 4-18:1) [mitochondrial membrane] SLIME rxn, no gene assigned. NOTES: pseudo-reaction part of the SLIMEr formalism (PR #112); units in mg/gDWh
- cardiolipin (1-16:1, 2-16:1, 3-18:1, 4-18:1) [mitochondrial membrane] => 1.40191 cardiolipin backbone [mitochondrial membrane] + 0.508826 C16:1 chain [cytoplasm] + 0.564934 C18:1 chain [cytoplasm]. cardiolipin (1-16:1, 2-16:1, 3-18:1, 4-18:1) [mitochondrial membrane] SLIME rxn, no gene assigned. NOTES: pseudo-reaction part of the SLIMEr formalism (PR #112); units in mg/gDWh
- cardiolipin (1-18:0, 2-16:1, 3-18:1, 4-18:1) [mitochondrial membrane] => 1.43198 cardiolipin backbone [mitochondrial membrane] + 0.254413 C16:1 chain [cytoplasm] + 0.284483 C18:0 chain [cytoplasm] + 0.564934 C18:1 chain [cytoplasm]. cardiolipin (1-18:0, 2-16:1, 3-18:1, 4-18:1) [mitochondrial membrane] SLIME rxn, no gene assigned. NOTES: pseudo-reaction part of the SLIMEr formalism (PR #112); units in mg/gDWh
- cardiolipin (1-18:1, 2-16:1, 3-18:1, 4-18:1) [mitochondrial membrane] => 1.42997 cardiolipin backbone [mitochondrial membrane] + 0.254413 C16:1 chain [cytoplasm] + 0.8474 C18:1 chain [cytoplasm]. cardiolipin (1-18:1, 2-16:1, 3-18:1, 4-18:1) [mitochondrial membrane] SLIME rxn, no gene assigned. NOTES: pseudo-reaction part of the SLIMEr formalism (PR #112); units in mg/gDWh
- cardiolipin (1-16:0, 2-18:1, 3-18:1, 4-18:1) [mitochondrial membrane] => 1.43198 cardiolipin backbone [mitochondrial membrane] + 0.256429 C16:0 chain [cytoplasm] + 0.8474 C18:1 chain [cytoplasm]. cardiolipin (1-16:0, 2-18:1, 3-18:1, 4-18:1) [mitochondrial membrane] SLIME rxn, no gene assigned. NOTES: pseudo-reaction part of the SLIMEr formalism (PR #112); units in mg/gDWh
- cardiolipin (1-16:1, 2-18:1, 3-18:1, 4-18:1) [mitochondrial membrane] => 1.42997 cardiolipin backbone [mitochondrial membrane] + 0.254413 C16:1 chain [cytoplasm] + 0.8474 C18:1 chain [cytoplasm]. cardiolipin (1-16:1, 2-18:1, 3-18:1, 4-18:1) [mitochondrial membrane] SLIME rxn, no gene assigned. NOTES: pseudo-reaction part of the SLIMEr formalism (PR #112); units in mg/gDWh
- ATP + alpha-D-Galactose => ADP + alpha-D-galactose 1-phosphate + H+ in the cytoplasm. ATP:alpha-D-galactose 1-phosphotransferase, encoded by Dekkera_bruxellensis@Seq_4659. NOTES: added after new annotation (PR #142)
- ATP [cytoplasm] + H2O [cytoplasm] + sodium [cytoplasm] => ADP [cytoplasm] + H+ [cytoplasm] + phosphate [cytoplasm] + sodium [extracellular]. Sodium transport ATPase 5 (EC 3.6.3.7), encoded by A0A3F2Y1S8_DEKBR. NOTES: added after new annotation (PR #142)
- H2O + 2-O-(6-phospho-alpha-D-mannosyl)-D-glycerate => D-mannose 6-phosphate + D-Glycerate in the vacuole. 2-O-(6-phospho-alpha-D-mannosyl)-D-glycerate 6-phosphomannohydrolase (EC 3.2.1.24), encoded by A0A3F2Y003_DEKBR. NOTES: added after new annotation (PR #142)
- D-mannose 6-phosphate [vacuole] => D-mannose 6-phosphate [cytoplasm]. D-mannose 6-phosphate transport (reversible), no gene assigned. NOTES: added after Gapfilling (PR #185); MNXR101385
- D-mannose 6-phosphate [cytoplasm] => D-mannose 6-phosphate [vacuole]. D-mannose 6-phosphate transport, no gene assigned. NOTES: added after Gapfilling (PR #185); MNXR101385
- D-mannose 6-phosphate [cytoplasm] => D-mannose 6-phosphate [extracellular]. Mannose 6-phosphate transport via diffusion (extracellular to periplasm) (reversible), no gene assigned. NOTES: added after the Biolog update (PR #149); seed:rxn08880;D-mannose 6-phosphate_P Source
- D-mannose 6-phosphate [extracellular] => D-mannose 6-phosphate [cytoplasm]. Mannose 6-phosphate transport via diffusion (extracellular to periplasm), no gene assigned. NOTES: added after the Biolog update (PR #149); seed:rxn08880;D-mannose 6-phosphate_P Source
- H2O + alpha-D-mannoside => alpha-D-mannopyranose + non glycosylated sugar acceptor in the vacuole. Alpha-mannosidase (EC 3.2.1.24) (Alpha-D-mannoside mannohydrolase), encoded by A0A3F2Y003_DEKBR. NOTES: added after new annotation (PR #142)
- NADH + 2 oxygen + 2 nitric oxide => H+ + NAD + 2 nitrate in the cytoplasm. nitric oxide, NADPH2:oxygen oxidoreductase (EC 1.14.12.17), encoded by A0A3F2Y7P6_DEKBR. NOTES: added after new annotation (PR #142)
- H+ + NADH + nitrate => H2O + NAD + Nitrite in the cytoplasm. nitrite:D+ oxidoreductase;DH:nitrate oxidoreductase (EC 1.7.1.1, 1.7.1.2), no gene assigned. NOTES: added after Gapfilling;
- H+ + NADPH + nitrate => H2O + NADP(+) + Nitrite in the cytoplasm. nitrite:DP+ oxidoreductase;DPH:nitrate oxidoreductase (EC 1.7.1.2, 1.7.1.3), encoded by Dekkera_bruxellensis@Seq_4034 or Dekkera_bruxellensis@Seq_5387.
- nitrate [cytoplasm] => nitrate [extracellular]. nitrate transport via diffusion (extracellular to periplasm), no gene assigned. NOTES: added after Gapfilling;
- nitrate [extracellular] => nitrate [cytoplasm]. nitrate transport via diffusion (extracellular to periplasm) (reversible), no gene assigned. NOTES: added after Gapfilling;
- NADPH + 2 oxygen + 2 nitric oxide => H+ + NADP(+) + 2 nitrate in the cytoplasm. Flavohemoprotein (EC 1.14.12.17) (Flavohemoglobin) (Hemoglobin-like protein) (Nitric oxide dioxygenase) (NO oxygenase) (NOD), encoded by A0A3F2Y7P6_DEKBR. NOTES: added after new annotation (PR #142)
- ATP + H+ + (R)-Lipoate => diphosphate + Lipoyl-AMP in the cytoplasm. Putative lipoate-protein ligase A (EC 6.3.1.20) (Altered inheritance rate of mitochondria protein 22), encoded by Dekkera_bruxellensis@Seq_391. NOTES: added after new annotation (PR #142)
- ATP + (R)-Lipoate + Apoprotein => AMP + diphosphate + Protein N6-(lipoyl)lysine in the cytoplasm. [lipoyl-carrier protein]-L-lysine:lipoate ligase (AMP-forming) (EC 6.3.1.20), encoded by Dekkera_bruxellensis@Seq_391. NOTES: added after new annotation (PR #142)
- ammonium + ATP + Peptide diphthine => AMP + diphosphate + H+ + Peptide diphthamide in the cytoplasm. diphthine:ammonia ligase (AMP-forming) (EC 6.3.1.14), encoded by A0A3F2Y5G8_DEKBR. NOTES: added after new annotation (PR #142)
- H2O + 1-oleoyl-sn-glycerol => glycerol + H+ + oleate in the cytoplasm. Putative esterase YMR210W (EC 3.1.1.-), encoded by A0A3F2Y912_DEKBR. NOTES: added after new annotation (PR #142)
- oleate => 0.281459 fatty acid backbone + 0.282467 C18:1 chain in the cytoplasm. oleate [cytoplasm] SLIME rxn, no gene assigned. NOTES: pseudo-reaction part of the SLIMEr formalism (PR #112); units in mg/gDWh
- 0.0069103 1-phosphatidyl-1D-myo-inositol backbone + 0.0265829 ergosterol + 0.0068058 ergosterol ester backbone + 0.0014801 fatty acid backbone + 0.0059508 phosphatidyl-L-serine backbone + 0.025783 phosphatidylcholine backbone + 0.0069293 phosphatidylethanolamine backbone + 0.0068571 triglyceride backbone => lipid backbone in the cytoplasm. lipid backbone pseudoreaction, no gene assigned. NOTES: pseudo-reaction part of the SLIMEr formalism (PR #112); units in mg/gDWh
- oleate [cytoplasm] => oleate [peroxisome]. octadecenoate (n-C18:1) transport, cytoplasm-peroxisome, encoded by A0A3F2Y256_DEKBR and Dekkera_bruxellensis@Seq_2652.
- oleate [peroxisome] => oleate [cytoplasm]. octadecenoate (n-C18:1) transport, cytoplasm-peroxisome (reversible), encoded by A0A3F2Y256_DEKBR and Dekkera_bruxellensis@Seq_2652.
- oleate [cytoplasm] => oleate [endoplasmic reticulum membrane]. oleate transport, cytoplasm-ER membrane, no gene assigned.
- oleate [endoplasmic reticulum membrane] => oleate [cytoplasm]. oleate transport, cytoplasm-ER membrane (reversible), no gene assigned.
- oleate [cytoplasm] => oleate [lipid particle]. octadecenoate (n-C18:1) transport, cytoplasm-lipid particle, no gene assigned.
- oleate [lipid particle] => oleate [cytoplasm]. octadecenoate (n-C18:1) transport, cytoplasm-lipid particle (reversible), no gene assigned.
- oleate [cytoplasm] => oleate [mitochondrion]. oleate transport, no gene assigned. NOTES: added after Gapfilling (PR #185); MNXR99110
- oleate [mitochondrion] => oleate [cytoplasm]. oleate transport (reversible), no gene assigned. NOTES: added after Gapfilling (PR #185); MNXR99110
- oleate [cytoplasm] => oleate [extracellular]. octadecenoate (n-C18:1) transport (reversible), no gene assigned.
- oleate [extracellular] => oleate [cytoplasm]. octadecenoate (n-C18:1) transport, no gene assigned.
- oleate [cytoplasm] => oleate [cell envelope]. oleate transport, cell envelope-cytoplasm (reversible), no gene assigned.
- oleate [cell envelope] => oleate [cytoplasm]. oleate transport, cell envelope-cytoplasm, no gene assigned.
- S-sulfanyl-[L-cysteine desulfurase] + [disordered-form [Fe-S] cluster scaffold protein] => S-sulfanyl-[cysteine desulfurase]-[disordered-form scaffold protein] complex in the mitochondrion. Iron sulfur cluster assembly protein 2, mitochondrial (Iron sulfur cluster scaffold protein 2), encoded by A0A3F2XZB2_DEKBR or A0A3F2XZB2_DEKBR. NOTES: added after new annotation (PR #142)
- H2O + alpha-maltotriose => D-glucose + maltose in the extracellular. Maltodextrin glucosidase (maltotriose) (EC 3.2.1.20), no gene assigned. NOTES: added after the Biolog update (PR #149); seed:rxn05746;alpha-maltotriose_C Source
- D-fructose + D-glucose => H2O + turanose in the extracellular. alpha-glucosidase (reversible) (EC 3.2.1.20), no gene assigned. NOTES: added after the Biolog update (PR #149); sabiork:11699;turanose_C Source
- H2O + turanose => D-fructose + D-glucose in the extracellular. alpha-glucosidase (EC 3.2.1.20), no gene assigned. NOTES: added after the Biolog update (PR #149); sabiork:11699;turanose_C Source
- H+ [extracellular] + maltose [extracellular] => H+ [cytoplasm] + maltose [cytoplasm]. maltose transport, encoded by A0A3F2Y0P4_DEKBR or Dekkera_bruxellensis@Seq_4251.
- 2 H+ [extracellular] + diphosphate [extracellular] => diphosphate [cytoplasm] + 2 H+ [cytoplasm]. Pyrophosphate transport in via proton symport, no gene assigned. NOTES: added after the Biolog update (PR #149); seed:rxn11395;diphosphate_P Source
- H+ [extracellular] + AMP [extracellular] => AMP [cytoplasm] + H+ [cytoplasm]. AMP transport in/out via proton symport, no gene assigned. NOTES: added after the Biolog update (PR #149); seed:rxn05497;AMP_P Source
- H+ [extracellular] + CMP [extracellular] => CMP [cytoplasm] + H+ [cytoplasm]. CMP transport in/out via proton symport, no gene assigned. NOTES: added after the Biolog update (PR #149); seed:rxn05525;CMP_P Source
- 3-methyl-2-oxobutanoate => 3-hydroxy-3-methyl-2-oxobutanoate in the cytoplasm. Dihydroxy-acid dehydratase, mitochondrial, no gene assigned. NOTES: metabolites observed in metabolomics data (PR #156)
- NADPH + 2-acetyllactic acid => H+ + NADP(+) + 3-hydroxy-3-methyl-2-oxobutanoate in the cytoplasm. Ketol-acid reductoisomerase, mitochondrial, no gene assigned. NOTES: metabolites observed in metabolomics data (PR #156)
- phosphate [cytoplasm] => phosphate [Golgi]. phosphate transport, no gene assigned. NOTES: added after Gapfilling (PR #185); MNXR102871
- UDP [cytoplasm] => UDP [Golgi]. UDP transport, no gene assigned. NOTES: added after Gapfilling (PR #185); MNXR105076
- UDP [cytoplasm] => UDP [nucleus]. UDP transport, no gene assigned. NOTES: added after Gapfilling (PR #185); MNXR105076
- ATP [cytoplasm] + ADP [vacuole] => ADP [cytoplasm] + ATP [vacuole]. ATP transport (EC 2.7.4.6), no gene assigned. NOTES: added after Gapfilling (PR #185); MNXR96123
- ATP [cytoplasm] + ADP [endoplasmic reticulum membrane] => ADP [cytoplasm] + ATP [endoplasmic reticulum membrane]. ATP transport (EC 2.7.4.6), no gene assigned. NOTES: added after Gapfilling (PR #185); MNXR96123
- H2O + N,N'-diacetylchitobiose => 2 N-Acetyl-D-glucosamine in the cytoplasm. chitobiose N-acetylglucosaminohydrolase (EC 3.2.1.52), encoded by A0A3F2Y1T6_DEKBR.
- N-Acetyl-D-glucosamine => chitin + H2O in the cytoplasm. [1,4-(N-Acetyl-beta-D-glucosaminyl)]n glycanohydrolase (reversible) (EC 3.2.1.14), encoded by Dekkera_bruxellensis@Seq_4611. NOTES: added after new annotation (PR #142)
- chitin + H2O => N-Acetyl-D-glucosamine in the cytoplasm. [1,4-(N-Acetyl-beta-D-glucosaminyl)]n glycanohydrolase (EC 3.2.1.14), encoded by Dekkera_bruxellensis@Seq_4611. NOTES: added after new annotation (PR #142)
- H2O + agmatine => putrescine + urea in the cytoplasm. Agmatine amidinohydrolase (EC 3.5.3.11), encoded by A0A3F2Y6S3_DEKBR or A0A3F2Y4I6_DEKBR or A0A3F2Y8T8_DEKBR.
- putrescine [cytoplasm] => putrescine [extracellular]. putrescine excretion, encoded by A0A3F2Y6S6_DEKBR. Closed in the default model.
- 2 H+ [cytoplasm] + urea [cytoplasm] => 2 H+ [extracellular] + urea [extracellular]. urea transport (reversible), encoded by A0A3F2Y0J5_DEKBR.
- 2 H+ [extracellular] + urea [extracellular] => 2 H+ [cytoplasm] + urea [cytoplasm]. urea transport, encoded by A0A3F2Y0J5_DEKBR.
- H2O + oxygen + sarcosine => formaldehyde + hydrogen peroxide + L-glycine in the cytoplasm. sarcosine:oxygen oxidoreductase (demethylating) (EC 1.5.3.1), encoded by Dekkera_bruxellensis@Seq_1974 or A0A3F2Y580_DEKBR or Dekkera_bruxellensis@Seq_2971 or Dekkera_bruxellensis@Seq_3768.
- oxygen + enol-phenylpyruvate => carbon dioxide + (2-hydroxyphenyl)acetate in the cytoplasm. "Phenylpyruvate:oxygen oxidoreductase (hydroxylating,decarboxylating)" (EC 1.13.11.27), encoded by A0A3F2Y5J1_DEKBR.
- H2O + NAD + (2-hydroxyphenyl)acetate => H+ + NADH + oxygen + phenylacetic acid in the cytoplasm. "phenylacetate,[reduced DPH---hemoprotein reductase]:oxygen oxidoreductase (2-hydroxylating)" (EC 1.14.13.-), encoded by A0A3F2Y4T8_DEKBR.
- H+ + phenylacetic acid => 4-hydroxyphenyl acetate in the cytoplasm. R06790, no gene assigned. NOTES: metabolites observed in metabolomics data (PR #156)
- H+ + NADPH + oxygen + Benzoate => 4-hydroxybenzoate + H2O + NADP(+) in the cytoplasm. "benzoate,[reduced DPH---hemoprotein reductase]:oxygen oxidoreductase (4-hydroxylating)" (EC 1.14.13.12), encoded by A0A3F2XZI8_DEKBR.
- H2O + oxygen + D-aspartate => ammonium + hydrogen peroxide + oxaloacetate in the cytoplasm. D-Aspartate:oxygen oxidoreductase (deaminating) (EC 1.4.3.1, 1.4.3.15), encoded by A0A3F2Y6A6_DEKBR.
- H2O + oxygen + all-trans-retinal => H+ + hydrogen peroxide + all-trans-retinoate in the cytoplasm. retinal:oxygen oxidoreductase (EC 1.2.3.1), encoded by A0A3F2Y4E0_DEKBR or A0A3F2Y4E0_DEKBR.
- 4-guanidinobutanoic acid + H2O => gamma-aminobutyrate + urea in the cytoplasm. 4-Guanidinobutanoate amidinohydrolase (EC 3.5.3.7), encoded by A0A3F2Y6S3_DEKBR or A0A3F2Y4I6_DEKBR or A0A3F2Y8T8_DEKBR.
- ATP [cytoplasm] + glutathione [extracellular] + H2O [cytoplasm] => ADP [cytoplasm] + glutathione [cytoplasm] + H+ [cytoplasm] + phosphate [cytoplasm]. MNXR100447, encoded by A0A3F2XXN9_DEKBR.
- ATP [cytoplasm] + glutathione [cytoplasm] + H2O [cytoplasm] => ADP [cytoplasm] + glutathione [vacuole] + H+ [cytoplasm] + phosphate [cytoplasm]. reduced glutathione via ABC system, encoded by A0A3F2YA19_DEKBR or A0A3F2Y1E0_DEKBR or A0A3F2Y243_DEKBR or A0A3F2XWJ8_DEKBR.
- glutathione [vacuole] => glutathione [cytoplasm]. glutathione transport (reversible), encoded by A0A3F2YA19_DEKBR or A0A3F2Y1E0_DEKBR or A0A3F2Y243_DEKBR or A0A3F2XWJ8_DEKBR.
- glutathione [cytoplasm] => glutathione [vacuole]. glutathione transport, encoded by A0A3F2YA19_DEKBR or A0A3F2Y1E0_DEKBR or A0A3F2Y243_DEKBR or A0A3F2XWJ8_DEKBR.
- glutathione + H2O => L-cysteinylglycine + L-glutamate in the cytoplasm. (5-glutamyl)-peptide:amino-acid 5-glutamyltransferase (EC 3.4.-.-), encoded by A0A3F2Y8F6_DEKBR and DUG3. NOTES: added after new annotation (PR #142)
- 2 glutathione + dehydroascorbate => glutathione disulfide + ascorbate in the cytoplasm. glutathione:dehydroascorbate oxidoreductase (EC 2.5.1.18, 1.8.5.1), encoded by A0A3F2Y2P1_DEKBR. NOTES: added after new annotation (PR #142)
- glutathione disulfide + ascorbate => 2 glutathione + dehydroascorbate in the cytoplasm. glutathione:dehydroascorbate oxidoreductase (reversible) (EC 2.5.1.18, 1.8.5.1), encoded by A0A3F2Y2P1_DEKBR. NOTES: added after new annotation (PR #142)
- glutathione [cytoplasm] => glutathione [endoplasmic reticulum]. glutathione transport, no gene assigned. NOTES: added after Gapfilling (PR #185); MNXR100449
- glutathione [endoplasmic reticulum] => glutathione [cytoplasm]. glutathione transport (reversible), no gene assigned. NOTES: added after Gapfilling (PR #185); MNXR100449
- glutathione + 9.4805e-08 prot_A0A3F2Y4X1 => L-cysteinylglycine + 5-oxo-L-proline in the cytoplasm. Glutathione-specific gamma-glutamylcyclotransferase (Gamma-GCG) (EC 4.3.2.-) (No1), encoded by A0A3F2Y4X1_DEKBR.
- ATP + 2 H2O + 5-oxo-L-proline => ADP + H+ + L-glutamate + phosphate in the cytoplasm. 5-oxo-L-proline amidohydrolase (ATP-hydrolysing) (EC 3.5.2.9), encoded by A0A3F2Y417_DEKBR or A0A3F2Y5L7_DEKBR. NOTES: added after new annotation (PR #142)
- glutathione + RX => pmet_r_4200 in the cytoplasm. Glutathione S-transferase 1 (EC 2.5.1.18) (GST-I) (arm), encoded by A0A3F2Y8I8_DEKBR or A0A3F2Y2P1_DEKBR.
- 4.6874e-06 prot_A0A3F2Y8I8 + pmet_r_4200 => HX + R-S-glutathione in the cytoplasm. Glutathione S-transferase 1 (EC 2.5.1.18) (GST-I) (No1), encoded by A0A3F2Y8I8_DEKBR.
- HX + R-S-glutathione => pmet_r_4200_REV in the cytoplasm. Glutathione S-transferase 1 (EC 2.5.1.18) (GST-I) (reversible) (arm), encoded by A0A3F2Y8I8_DEKBR or A0A3F2Y2P1_DEKBR.
- 4.6874e-06 prot_A0A3F2Y8I8 + pmet_r_4200_REV => glutathione + RX in the cytoplasm. Glutathione S-transferase 1 (EC 2.5.1.18) (GST-I) (reversible) (No1), encoded by A0A3F2Y8I8_DEKBR.
- 4.6874e-06 prot_A0A3F2Y2P1 + pmet_r_4200_REV => glutathione + RX in the cytoplasm. Glutathione S-transferase 1 (EC 2.5.1.18) (GST-I) (reversible) (No2), encoded by A0A3F2Y2P1_DEKBR.
- pmet_r_4200 + 4.6874e-06 prot_A0A3F2Y2P1 => HX + R-S-glutathione in the cytoplasm. Glutathione S-transferase 1 (EC 2.5.1.18) (GST-I) (No2), encoded by A0A3F2Y2P1_DEKBR.
- oxygen + 3-dimethylallyl-4-hydroxyphenylpyruvate => carbon dioxide + 3-Dimethylallyl-4-hydroxymandelic acid in the cytoplasm. R06758, encoded by A0A3F2Y3R6_DEKBR.
- H2O + oxygen + 9-cis-retinal => H+ + hydrogen peroxide + 9-cis-retinoate in the cytoplasm. retinal:oxygen oxidoreductase (EC 1.2.3.1), encoded by A0A3F2Y4E0_DEKBR or A0A3F2Y4E0_DEKBR.
- H2O + inulin => 2 D-fructose in the extracellular. MNXR115392 (EC 3.2.1.7), no gene assigned. NOTES: added after Gapfilling;
- ATP [cytoplasm] + N-Acetyl-D-glucosamine [extracellular] => ADP [cytoplasm] + H+ [cytoplasm] + N-acetyl-D-glucosamine 6-phosphate [cytoplasm]. ATP:N-acetyl-D-glucosamine 6-phosphotransferase (EC 2.7.1.59), no gene assigned. NOTES: added after Gapfilling;
- H2O + N-acetyl-D-glucosamine 6-phosphate + 1.5694e-06 prot_A0A3F2Y1I4 => acetate + D-glucosamine 6-phosphate in the cytoplasm. N-Acetyl-D-glucosamine-6-phosphate amidohydrolase (No1), encoded by A0A3F2Y1I4_DEKBR.
- Nitrite [extracellular] => Nitrite [cytoplasm]. nitrite transport via diffusion (extracellular to periplasm), encoded by Dekkera_bruxellensis@Seq_2605. NOTES: added after Gapfilling;
- ADP [mitochondrion] + ATP [cytoplasm] => ADP [cytoplasm] + ATP [mitochondrion]. ADP/ATP transporter (reversible), encoded by A0A3F2Y3H8_DEKBR.
- ammonium [cytoplasm] => ammonium [extracellular]. ammonia transport (reversible), encoded by A0A3F2YA99_DEKBR or Dekkera_bruxellensis@Seq_854.
- H+ [cytoplasm] + phosphate [cytoplasm] => H+ [extracellular] + phosphate [extracellular]. phosphate transport (reversible), encoded by A0A3F2XXB0_DEKBR or A0A3F2Y8A1_DEKBR.
- H+ [cytoplasm] + sodium [extracellular] => H+ [extracellular] + sodium [cytoplasm]. sodium proton antiporter (reversible), encoded by A0A3F2XX46_DEKBR or A0A3F2Y5Q1_DEKBR or A0A3F2Y497_DEKBR or Dekkera_bruxellensis@Seq_3035.
- H2O [cytoplasm] => H2O [extracellular]. water diffusion (reversible), encoded by Dekkera_bruxellensis@Seq_4842.
- ADP [nucleus] => ADP [cytoplasm]. ADP transport (reversible), no gene assigned.
- ADP [endoplasmic reticulum] => ADP [cytoplasm]. ADP transport (reversible), no gene assigned.
- AMP [cytoplasm] => AMP [nucleus]. AMP transport (reversible), no gene assigned.
- ATP [nucleus] => ATP [cytoplasm]. ATP diffusion (reversible), no gene assigned.
- ATP [endoplasmic reticulum] => ATP [cytoplasm]. ATP transport (reversible), no gene assigned.
- carbon dioxide [endoplasmic reticulum] => carbon dioxide [cytoplasm]. CO2 transport (reversible), no gene assigned.
- carbon dioxide [cytoplasm] => carbon dioxide [nucleus]. CO2 transport (reversible), no gene assigned.
- carbon dioxide [peroxisome] => carbon dioxide [cytoplasm]. CO2 transport (reversible), no gene assigned.
- carbon dioxide [mitochondrion] => carbon dioxide [cytoplasm]. CO2 transport (reversible), no gene assigned.
- carbon dioxide [extracellular] => carbon dioxide [cytoplasm]. CO2 transport (reversible), no gene assigned.
- coenzyme A [endoplasmic reticulum] => coenzyme A [cytoplasm]. coenzyme A transport (reversible), no gene assigned.
- coenzyme A [nucleus] => coenzyme A [cytoplasm]. coenzyme A transport (reversible), no gene assigned.
- coenzyme A [cytoplasm] => coenzyme A [peroxisome]. coenzyme A transport (reversible), no gene assigned.
- diphosphate [peroxisome] => diphosphate [cytoplasm]. diphosphate transport (reversible), no gene assigned.
- GDP [cytoplasm] => GDP [Golgi]. GDP transport (reversible), no gene assigned.
- GDP [nucleus] => GDP [cytoplasm]. GDP transport (reversible), no gene assigned.
- H+ [endoplasmic reticulum] => H+ [cytoplasm]. H+ diffusion (reversible), no gene assigned.
- H+ [Golgi] => H+ [cytoplasm]. H+ diffusion (reversible), no gene assigned.
- H+ [lipid particle] => H+ [cytoplasm]. H+ diffusion (reversible), no gene assigned.
- H+ [nucleus] => H+ [cytoplasm]. H+ diffusion (reversible), no gene assigned.
- H+ [peroxisome] => H+ [cytoplasm]. H+ diffusion (reversible), no gene assigned.
- H+ [vacuole] => H+ [cytoplasm]. H+ diffusion (reversible), no gene assigned.
- hydrogen peroxide [nucleus] => hydrogen peroxide [cytoplasm]. hydrogen peroxide transport (reversible), no gene assigned.
- NADPH [endoplasmic reticulum] => NADPH [cytoplasm]. NADPH transport (reversible), no gene assigned.
- ammonium [mitochondrion] => ammonium [cytoplasm]. NH3 transport (reversible), no gene assigned.
- oxygen [endoplasmic reticulum] => oxygen [cytoplasm]. O2 transport (reversible), no gene assigned.
- oxygen [mitochondrion] => oxygen [cytoplasm]. O2 transport (reversible), no gene assigned.
- oxygen [cytoplasm] => oxygen [extracellular]. O2 transport (reversible), no gene assigned.
- oxygen [peroxisome] => oxygen [cytoplasm]. O2 transport (reversible), no gene assigned.
- phosphate [vacuole] => phosphate [cytoplasm]. phosphate transport (reversible), encoded by A0A3F2XXB0_DEKBR.
- diphosphate [mitochondrion] => diphosphate [cytoplasm]. pyrophosphate transport (reversible), no gene assigned.
- H2O [endoplasmic reticulum] => H2O [cytoplasm]. water diffusion (reversible), encoded by Dekkera_bruxellensis@Seq_4842.
- H2O [Golgi] => H2O [cytoplasm]. water diffusion (reversible), no gene assigned.
- H2O [mitochondrion] => H2O [cytoplasm]. water diffusion (reversible), no gene assigned.
- H2O [nucleus] => H2O [cytoplasm]. water diffusion (reversible), no gene assigned.
- H2O [peroxisome] => H2O [cytoplasm]. water diffusion (reversible), no gene assigned.
- H2O [vacuole] => H2O [cytoplasm]. water diffusion (reversible), no gene assigned.
- coenzyme A [lipid particle] => coenzyme A [cytoplasm]. coenzyme A: cytoplasm to LP (reversible), no gene assigned.
- H+ [endoplasmic reticulum membrane] => H+ [cytoplasm]. H+ transport, cytoplasm-ER membrane (reversible), no gene assigned.
- H2O [endoplasmic reticulum membrane] => H2O [cytoplasm]. H2O transport, cytoplasm-ER membrane (reversible), encoded by Dekkera_bruxellensis@Seq_4842.
- carbon dioxide [endoplasmic reticulum membrane] => carbon dioxide [cytoplasm]. CO2 transport, cytoplasm-ER membrane (reversible), no gene assigned.
- coenzyme A [endoplasmic reticulum membrane] => coenzyme A [cytoplasm]. coenzyme A transport, cytoplasm-ER membrane (reversible), no gene assigned.
- NADPH [endoplasmic reticulum membrane] => NADPH [cytoplasm]. NADPH transport, cytoplasm-ER membrane (reversible), no gene assigned.
- oxygen [endoplasmic reticulum membrane] => oxygen [cytoplasm]. O2 transport, cytoplasm-ER membrane (reversible), no gene assigned.
- NADH [endoplasmic reticulum membrane] => NADH [cytoplasm]. NADH transport, cytoplasm-ER membrane (reversible), no gene assigned.
- NAD [endoplasmic reticulum membrane] => NAD [cytoplasm]. NAD transport, cytoplasm-ER membrane (reversible), no gene assigned.
- diphosphate [endoplasmic reticulum membrane] => diphosphate [cytoplasm]. diphosphate transport, cytoplasm-ER membrane (reversible), no gene assigned.
- phosphate [endoplasmic reticulum membrane] => phosphate [cytoplasm]. phosphate transport, cytoplasm-ER membrane (reversible), no gene assigned.
- CMP [endoplasmic reticulum membrane] => CMP [cytoplasm]. CMP transport, cytoplasm-ER membrane (reversible), no gene assigned.
- ATP [endoplasmic reticulum membrane] => ATP [cytoplasm]. ATP transport, cytoplasm-ER membrane (reversible), no gene assigned.
- AMP [endoplasmic reticulum membrane] => AMP [cytoplasm]. AMP transport, cytoplasm-ER membrane (reversible), no gene assigned.
- NADPH [lipid particle] => NADPH [cytoplasm]. NADPH transport, cytoplasm-lipid particle (reversible), no gene assigned.
- ATP [lipid particle] => ATP [cytoplasm]. ATP transport, cytoplasm-lipid particle (reversible), no gene assigned.
- AMP [lipid particle] => AMP [cytoplasm]. AMP transport, cytoplasm-lipid particle (reversible), no gene assigned.
- diphosphate [lipid particle] => diphosphate [cytoplasm]. diphosphate transport, cytoplasm-lipid particle (reversible), no gene assigned.
- H2O [lipid particle] => H2O [cytoplasm]. H2O transport, cytoplasm-lipid particle (reversible), no gene assigned.
- ATP [cell envelope] => ATP [cytoplasm]. ATP transport, cytoplasm-cell envelope (reversible), no gene assigned.
- ADP [cell envelope] => ADP [cytoplasm]. ADP transport, cytoplasm-cell envelope (reversible), no gene assigned.
- H+ [cell envelope] => H+ [cytoplasm]. H+ transport, cytoplasm-cell envelope (reversible), no gene assigned.
- H2O [cell envelope] => H2O [cytoplasm]. H2O transport, cytoplasm-cell envelope (reversible), encoded by Dekkera_bruxellensis@Seq_4842.
- phosphate [cell envelope] => phosphate [cytoplasm]. phosphate transport, cytoplasm-cell envelope (reversible), encoded by A0A3F2XXB0_DEKBR or A0A3F2Y8A1_DEKBR.
- H2O [vacuolar membrane] => H2O [cytoplasm]. H2O transport, cytoplasm-vacuolar membrane (reversible), no gene assigned.
- phosphate [vacuolar membrane] => phosphate [cytoplasm]. phosphate transport, cytoplasm-vacuolar membrane (reversible), encoded by A0A3F2XXB0_DEKBR.
- H+ [vacuolar membrane] => H+ [cytoplasm]. H+ transport, cytoplasm-vacuolar membrane (reversible), no gene assigned.
- ATP [vacuolar membrane] => ATP [cytoplasm]. ATP transport, cytoplasm-vacuolar membrane (reversible), no gene assigned.
- ADP [vacuolar membrane] => ADP [cytoplasm]. ADP transport, cytoplasm-vacuolar membrane (reversible), no gene assigned.
- carbon dioxide [vacuolar membrane] => carbon dioxide [cytoplasm]. carbon dioxide transport, cytoplasm-vacuolar membrane (reversible), no gene assigned.
- H2O [Golgi membrane] => H2O [cytoplasm]. H2O transport, cytoplasm-Golgi membrane (reversible), no gene assigned.
- phosphate [Golgi membrane] => phosphate [cytoplasm]. phosphate transport, cytoplasm-Golgi membrane (reversible), no gene assigned.
- H+ [Golgi membrane] => H+ [cytoplasm]. H+ transport, cytoplasm-Golgi membrane (reversible), no gene assigned.
- carbon dioxide [Golgi membrane] => carbon dioxide [cytoplasm]. carbon dioxide transport, cytoplasm-Golgi membrane (reversible), no gene assigned.
- ATP [Golgi membrane] => ATP [cytoplasm]. ATP transport, cytoplasm-Golgi membrane (reversible), no gene assigned.
- ADP [Golgi membrane] => ADP [cytoplasm]. ADP transport, cytoplasm-Golgi membrane (reversible), no gene assigned.
- H2O [mitochondrial membrane] => H2O [cytoplasm]. H2O transport, cytoplasm-mitochondrial membrane (reversible), no gene assigned.
- carbon dioxide [mitochondrial membrane] => carbon dioxide [cytoplasm]. carbon dioxide transport, cytoplasm-mitochondrial membrane (reversible), no gene assigned.
- coenzyme A [cytoplasm] => coenzyme A [mitochondrial membrane]. coenzyme A transport, mitochondrial membrane-cytoplasm (reversible), encoded by A0A3F2XYF7_DEKBR.
- H+ [mitochondrial membrane] => H+ [mitochondrion]. H+ transport, mitochondrion-mitochondrial membrane (reversible), no gene assigned.
- CMP [mitochondrial membrane] => CMP [mitochondrion]. CMP transport, mitochondrion-mitochondrial membrane (reversible), encoded by A0A3F2XWR1_DEKBR.
- phosphate [mitochondrial membrane] => phosphate [mitochondrion]. phosphate transport, mitochondrion-mitochondrial membrane (reversible), encoded by A0A3F2XWQ5_DEKBR or A0A3F2Y9G4_DEKBR.
- diphosphate [mitochondrial membrane] => diphosphate [mitochondrion]. diphosphate transport, mitochondrion-mitochondrial membrane (reversible), no gene assigned.
- diphosphate [cytoplasm] + 2 H+ [cytoplasm] => 2 H+ [extracellular] + diphosphate [extracellular]. Pyrophosphate transport in via proton symport (reversible), no gene assigned. NOTES: added after the Biolog update (PR #149); seed:rxn11395;diphosphate_P Source
- AMP [cytoplasm] + H+ [cytoplasm] => H+ [extracellular] + AMP [extracellular]. AMP transport in/out via proton symport (reversible), no gene assigned. NOTES: added after the Biolog update (PR #149); seed:rxn05497;AMP_P Source
- CMP [cytoplasm] + H+ [cytoplasm] => H+ [extracellular] + CMP [extracellular]. CMP transport in/out via proton symport (reversible), no gene assigned. NOTES: added after the Biolog update (PR #149); seed:rxn05525;CMP_P Source
- phosphate [Golgi] => phosphate [cytoplasm]. phosphate transport (reversible), no gene assigned. NOTES: added after Gapfilling (PR #185); MNXR102871
- UDP [Golgi] => UDP [cytoplasm]. UDP transport (reversible), no gene assigned. NOTES: added after Gapfilling (PR #185); MNXR105076
- UDP [nucleus] => UDP [cytoplasm]. UDP transport (reversible), no gene assigned. NOTES: added after Gapfilling (PR #185); MNXR105076
- ADP [cytoplasm] + ATP [vacuole] => ATP [cytoplasm] + ADP [vacuole]. ATP transport (reversible) (EC 2.7.4.6), no gene assigned. NOTES: added after Gapfilling (PR #185); MNXR96123
- ADP [cytoplasm] + ATP [endoplasmic reticulum membrane] => ATP [cytoplasm] + ADP [endoplasmic reticulum membrane]. ATP transport (reversible) (EC 2.7.4.6), no gene assigned. NOTES: added after Gapfilling (PR #185); MNXR96123